Organism: Calidifontibacillus erzurumensis. Proteins placed by automatic annotation (unreviewed entries).

Member: dTDP-4-dehydrorhamnose 3,5-epimerase (EC 5.1.3.13). Genes: rfbC (HR057_09755, A0A8J8GDU0), rfbC (HR057_13025, A0A8J8GG02)
  dTDP-4-dehydro-6-deoxy-alpha-D-glucose = dTDP-4-dehydro-beta-L-rhamnose [RHEA:16969]
Other members. Genes: rfbD (HR057_09745, A0A8J8GHS7), rfbD (HR057_13015, A0A8J8KFA0)

Pathway: dTDP-L-rhamnose biosynthesis (carbohydrate biosynthesis) in Calidifontibacillus erzurumensis.
